Pathway: Purine metabolism - Azospirillum ramasamyi
KEGG pathway azm00230
Organism: Azospirillum ramasamyi (Prokaryotes > Bacteria > Alphaproteobacteria > Azospirillum)
The steps and any description are KEGG's general ones. This genome's genes are matched to them by orthology.
Class: Metabolism > Nucleotide metabolism

[De novo purine biosynthesis, PRPP + glutamine => IMP (module M00048, complete in this genome)]
1) 5-Phospho-alpha-D-ribose 1-diphosphate + L-Glutamine => 5-Phosphoribosylamine. 5-Phosphoribosylamine + Diphosphate + L-Glutamate <=> L-Glutamine + 5-Phospho-alpha-D-ribose 1-diphosphate + H2O (R01072, EC 2.4.2.14). Catalysed by amidophosphoribosyltransferase: DM194_05345.
2) 5-Phosphoribosylamine => 5'-Phosphoribosylglycinamide. ATP + 5-Phosphoribosylamine + Glycine <=> ADP + Orthophosphate + 5'-Phosphoribosylglycinamide (R04144, EC 6.3.4.13). Catalysed by phosphoribosylamine---glycine ligase: DM194_07475.
3) 5'-Phosphoribosylglycinamide => 5'-Phosphoribosyl-N-formylglycinamide. 10-Formyltetrahydrofolate + 5'-Phosphoribosylglycinamide <=> Tetrahydrofolate + 5'-Phosphoribosyl-N-formylglycinamide (R04325, EC 2.1.2.2). Catalysed by phosphoribosylglycinamide formyltransferase 1: DM194_05330. Alternatively: Formate + ATP + 5'-Phosphoribosylglycinamide <=> ADP + Orthophosphate + 5'-Phosphoribosyl-N-formylglycinamide (R06974, EC 6.3.1.21). Catalysed by phosphoribosylglycinamide formyltransferase 2: purT (DM194_19315).
4) 5'-Phosphoribosyl-N-formylglycinamide => 2-(Formamido)-N1-(5'-phosphoribosyl)acetamidine. ATP + 5'-Phosphoribosyl-N-formylglycinamide + L-Glutamine + H2O <=> ADP + Orthophosphate + 2-(Formamido)-N1-(5'-phosphoribosyl)acetamidine + L-Glutamate (R04463, EC 6.3.5.3). Catalysed by phosphoribosylformylglycinamidine synthase subunit PurS: DM194_01860; phosphoribosylformylglycinamidine synthase subunit PurQ / glutaminase: DM194_08640; phosphoribosylformylglycinamidine synthase subunit PurL: DM194_08645.
5) 2-(Formamido)-N1-(5'-phosphoribosyl)acetamidine => Aminoimidazole ribotide. ATP + 2-(Formamido)-N1-(5'-phosphoribosyl)acetamidine <=> ADP + Orthophosphate + Aminoimidazole ribotide (R04208, EC 6.3.3.1). Catalysed by phosphoribosylformylglycinamidine cyclo-ligase: DM194_05325.
6) Aminoimidazole ribotide => 5-Carboxyamino-1-(5-phospho-D-ribosyl)imidazole. ATP + Aminoimidazole ribotide + HCO3- <=> ADP + Orthophosphate + 5-Carboxyamino-1-(5-phospho-D-ribosyl)imidazole (R07404, EC 6.3.4.18). Catalysed by 5-(carboxyamino)imidazole ribonucleotide synthase: DM194_05515.
7) 5-Carboxyamino-1-(5-phospho-D-ribosyl)imidazole <=> 1-(5-Phospho-D-ribosyl)-5-amino-4-imidazolecarboxylate (R07405, EC 5.4.99.18). Catalysed by 5-(carboxyamino)imidazole ribonucleotide mutase: purE (DM194_05510).
8) 1-(5-Phospho-D-ribosyl)-5-amino-4-imidazolecarboxylate <=> 1-(5'-Phosphoribosyl)-5-amino-4-(N-succinocarboxamide)-imidazole. ATP + 1-(5-Phospho-D-ribosyl)-5-amino-4-imidazolecarboxylate + L-Aspartate <=> ADP + Orthophosphate + 1-(5'-Phosphoribosyl)-5-amino-4-(N-succinocarboxamide)-imidazole (R04591, EC 6.3.2.6). Catalysed by phosphoribosylaminoimidazole-succinocarboxamide synthase: DM194_01855, DM194_22585.
9) 1-(5'-Phosphoribosyl)-5-amino-4-(N-succinocarboxamide)-imidazole <=> 1-(5'-Phosphoribosyl)-5-amino-4-imidazolecarboxamide. 1-(5'-Phosphoribosyl)-5-amino-4-(N-succinocarboxamide)-imidazole <=> Fumarate + 1-(5'-Phosphoribosyl)-5-amino-4-imidazolecarboxamide (R04559, EC 4.3.2.2). Catalysed by adenylosuccinate lyase: DM194_02005.
10) 1-(5'-Phosphoribosyl)-5-amino-4-imidazolecarboxamide => 1-(5'-Phosphoribosyl)-5-formamido-4-imidazolecarboxamide. 10-Formyltetrahydrofolate + 1-(5'-Phosphoribosyl)-5-amino-4-imidazolecarboxamide <=> Tetrahydrofolate + 1-(5'-Phosphoribosyl)-5-formamido-4-imidazolecarboxamide (R04560, EC 2.1.2.3). Catalysed by phosphoribosylaminoimidazolecarboxamide formyltransferase / IMP cyclohydrolase: purH (DM194_10520).
11) 1-(5'-Phosphoribosyl)-5-formamido-4-imidazolecarboxamide <=> IMP. IMP + H2O <=> 1-(5'-Phosphoribosyl)-5-formamido-4-imidazolecarboxamide (R01127, EC 3.5.4.10). Catalysed by phosphoribosylaminoimidazolecarboxamide formyltransferase / IMP cyclohydrolase: purH.

[Adenine ribonucleotide degradation, AMP => Urate (module M00958, complete in this genome)]
1) AMP => IMP. Reaction R00181. No gene is listed for this step.
2) IMP => Inosine. IMP + H2O <=> Inosine + Orthophosphate (R01126, EC 3.1.3.5). Catalysed by 5'/3'-nucleotidase: DM194_04345; 5'-nucleotidase / UDP-sugar diphosphatase: DM194_16695, DM194_13545.
3) From the substrate of step 1: AMP => Adenosine. AMP + H2O <=> Adenosine + Orthophosphate (R00183, EC 3.1.3.5). Catalysed by 5'/3'-nucleotidase: DM194_04345; 5'-nucleotidase / UDP-sugar diphosphatase: DM194_16695, DM194_13545.
4) Adenosine => Inosine. Adenosine + H2O <=> Inosine + Ammonia (R01560, EC 3.5.4.4). Catalysed by purine-nucleoside/S-methyl-5'-thioadenosine phosphorylase / adenosine deaminase: pgeF (DM194_08415).
5) Inosine <=> Hypoxanthine. Inosine + Orthophosphate <=> Hypoxanthine + alpha-D-Ribose 1-phosphate (R01863, EC 2.4.2.1). Catalysed by purine-nucleoside phosphorylase: DM194_12695; purine-nucleoside/S-methyl-5'-thioadenosine phosphorylase / adenosine deaminase: pgeF.
6) Hypoxanthine => Xanthine. Hypoxanthine + NAD+ + H2O <=> Xanthine + NADH + H+ (R01768, EC 1.17.1.4). Catalysed by xanthine dehydrogenase YagR molybdenum-binding subunit: DM194_15635, DM194_20430, DM194_14030; xanthine dehydrogenase YagS FAD-binding subunit: DM194_15630, DM194_20425, DM194_14025; xanthine dehydrogenase small subunit: xdhA (DM194_18365); xanthine dehydrogenase large subunit: xdhB (DM194_18370); xanthine dehydrogenase YagT iron-sulfur-binding subunit: DM194_15625, DM194_20420, DM194_14020.
7) Xanthine => Urate. Xanthine + NAD+ + H2O <=> Urate + NADH + H+ (R02103, EC 1.17.1.4). Catalysed by xanthine dehydrogenase YagR molybdenum-binding subunit: DM194_15635, DM194_20430, DM194_14030; xanthine dehydrogenase YagS FAD-binding subunit: DM194_15630, DM194_20425, DM194_14025; xanthine dehydrogenase small subunit: xdhA; xanthine dehydrogenase large subunit: xdhB; xanthine dehydrogenase YagT iron-sulfur-binding subunit: DM194_15625, DM194_20420, DM194_14020.

[Guanine ribonucleotide biosynthesis, IMP => GDP,GTP (module M00050, complete in this genome)]
1) IMP => Xanthosine 5'-phosphate. IMP + NAD+ + H2O <=> Xanthosine 5'-phosphate + NADH + H+ (R01130, EC 1.1.1.205). Catalysed by IMP dehydrogenase: DM194_07765.
2) Xanthosine 5'-phosphate => GMP. ATP + Xanthosine 5'-phosphate + Ammonia <=> AMP + Diphosphate + GMP (R01230, EC 6.3.5.2). Catalysed by GMP synthase (glutamine-hydrolysing): DM194_05875. Alternatively: ATP + Xanthosine 5'-phosphate + L-Glutamine + H2O <=> AMP + Diphosphate + GMP + L-Glutamate (R01231, EC 6.3.5.2). Catalysed by GMP synthase (glutamine-hydrolysing): DM194_05875.
3) GMP <=> GDP. ATP + GMP <=> ADP + GDP (R00332, EC 2.7.4.8). Catalysed by guanylate kinase: DM194_03905.
4) GDP <=> GTP. ATP + GDP <=> ADP + GTP (R00330, EC 2.7.4.6). Catalysed by nucleoside-diphosphate kinase: DM194_03575.

[Adenine ribonucleotide biosynthesis, IMP => ADP,ATP (module M00049, complete in this genome)]
1) IMP => N6-(1,2-Dicarboxyethyl)-AMP. GTP + IMP + L-Aspartate <=> GDP + Orthophosphate + N6-(1,2-Dicarboxyethyl)-AMP (R01135, EC 6.3.4.4). Catalysed by adenylosuccinate synthase: DM194_17285.
2) N6-(1,2-Dicarboxyethyl)-AMP => AMP. N6-(1,2-Dicarboxyethyl)-AMP <=> Fumarate + AMP (R01083, EC 4.3.2.2). Catalysed by adenylosuccinate lyase: DM194_02005.
3) AMP <=> ADP. ATP + AMP <=> 2 ADP (R00127, EC 2.7.4.3). Catalysed by adenylate kinase: DM194_01695.
4) ADP <=> ATP. ATP + NDP <=> ADP + Nucleoside triphosphate (R00331, EC 2.7.4.6). Catalysed by nucleoside-diphosphate kinase: DM194_03575.

[Guanine ribonucleotide degradation, GMP => Urate (module M00959, complete in this genome)]
1) GMP => Guanosine. GMP + H2O <=> Guanosine + Orthophosphate (R01227, EC 3.1.3.5). Catalysed by 5'/3'-nucleotidase: DM194_04345; 5'-nucleotidase / UDP-sugar diphosphatase: DM194_16695, DM194_13545.
2) Guanosine <=> Guanine. Guanosine + Orthophosphate <=> Guanine + alpha-D-Ribose 1-phosphate (R02147, EC 2.4.2.1). Catalysed by purine-nucleoside phosphorylase: DM194_12695; purine-nucleoside/S-methyl-5'-thioadenosine phosphorylase / adenosine deaminase: pgeF.
3) Guanine => Xanthine. Guanine + H2O <=> Xanthine + Ammonia (R01676, EC 3.5.4.3). Catalysed by guanine deaminase: guaD (DM194_22455).
4) Xanthine => Urate. Reaction R02103 (DM194_15635, DM194_20430, DM194_14030, DM194_15630, DM194_20425, DM194_14025, xdhA, xdhB, DM194_15625, DM194_20420, DM194_14020), as in step 7 of module M00958.

[Deoxyribonucleotide biosynthesis, ADP/GDP/CDP/UDP => dATP/dGTP/dCTP/dUTP (module M00053, partly present)]
1) ADP => dADP. dADP + Thioredoxin disulfide + H2O <=> Thioredoxin + ADP (R02017, EC 1.17.4.1). Catalysed by ribonucleoside-diphosphate reductase alpha chain: DM194_00470.
2) dADP <=> dATP. ATP + dADP <=> ADP + dATP (R01137, EC 2.7.4.6). Catalysed by nucleoside-diphosphate kinase: DM194_03575.
3) New starting compound: GDP => dGDP. dGDP + Thioredoxin disulfide + H2O <=> GDP + Thioredoxin (R02019, EC 1.17.4.1). Catalysed by ribonucleoside-diphosphate reductase alpha chain: DM194_00470.
4) dGDP <=> dGTP. ATP + dGDP <=> ADP + dGTP (R01857, EC 2.7.4.6). Catalysed by nucleoside-diphosphate kinase: DM194_03575.
5) New starting compound: CDP => dCDP. dCDP + Thioredoxin disulfide + H2O <=> Thioredoxin + CDP (R02024, EC 1.17.4.1). Catalysed by ribonucleoside-diphosphate reductase alpha chain: DM194_00470.
6) dCDP => dCTP. ATP + dCDP <=> ADP + dCTP (R02326, EC 2.7.4.6). Catalysed by nucleoside-diphosphate kinase: DM194_03575.
7) New starting compound: UDP => dUDP. dUDP + Thioredoxin disulfide + H2O <=> Thioredoxin + UDP (R02018, EC 1.17.4.1). Catalysed by ribonucleoside-diphosphate reductase alpha chain: DM194_00470.
8) dUDP => dUTP. ATP + dUDP <=> ADP + dUTP (R02331, EC 2.7.4.6). Catalysed by nucleoside-diphosphate kinase: DM194_03575.

[Purine degradation, xanthine => urea (module M00546, partly present)]
1) Xanthine => Urate. Reaction R02103 (DM194_15635, DM194_20430, DM194_14030, DM194_15630, DM194_20425, DM194_14025, xdhA, xdhB, DM194_15625, DM194_20420, DM194_14020), as in step 7 of module M00958.
2) Urate => 5-Hydroxyisourate. Reaction R02106 or R09514. No gene is listed for this step.
3) 5-Hydroxyisourate => 5-Hydroxy-2-oxo-4-ureido-2,5-dihydro-1H-imidazole-5-carboxylate. 5-Hydroxyisourate + H2O <=> 5-Hydroxy-2-oxo-4-ureido-2,5-dihydro-1H-imidazole-5-carboxylate (R06601, EC 3.5.2.17). Catalysed by 5-hydroxyisourate hydrolase: uraH (DM194_16000), DM194_20700.
4) 5-Hydroxy-2-oxo-4-ureido-2,5-dihydro-1H-imidazole-5-carboxylate => (S)-Allantoin. 5-Hydroxy-2-oxo-4-ureido-2,5-dihydro-1H-imidazole-5-carboxylate <=> (S)-Allantoin + CO2 (R06604, EC 4.1.1.97). Catalysed by 2-oxo-4-hydroxy-4-carboxy-5-ureidoimidazoline decarboxylase: uraD (DM194_15990).
5) (S)-Allantoin <=> Allantoate. (S)-Allantoin + H2O <=> Allantoate (R02425, EC 3.5.2.5). Catalysed by allantoinase: puuE (DM194_15995).
6) Allantoate <=> Urea. Reaction R02422. No gene is listed for this step.

[Further reactions]
* D-Ribose 5-phosphate => 5-Phospho-alpha-D-ribose 1-diphosphate. ATP + D-Ribose 5-phosphate <=> AMP + 5-Phospho-alpha-D-ribose 1-diphosphate (R01049, EC 2.7.6.1). Catalysed by ribose-phosphate pyrophosphokinase: DM194_08420, DM194_25035.
* 1-(5'-Phosphoribosyl)-5-amino-4-imidazolecarboxamide <=> 5-Amino-4-imidazolecarboxyamide. 1-(5'-Phosphoribosyl)-5-amino-4-imidazolecarboxamide + Diphosphate <=> 5-Amino-4-imidazolecarboxyamide + 5-Phospho-alpha-D-ribose 1-diphosphate (R04378, EC 2.4.2.7). Catalysed by adenine phosphoribosyltransferase: DM194_25080.
* AMP => Adenine. AMP + H2O <=> Adenine + D-Ribose 5-phosphate (R00182, EC 3.2.2.4). Catalysed by AMP nucleosidase: DM194_02595.
* Adenine => Hypoxanthine. Adenine + H2O <=> Hypoxanthine + Ammonia (R01244, EC 3.5.4.2). Catalysed by adenine deaminase: ade (DM194_25125).
* Adenine <=> Deoxyadenosine. Deoxyadenosine + Orthophosphate <=> Adenine + 2-Deoxy-D-ribose 1-phosphate (R02557, EC 2.4.2.1). Catalysed by purine-nucleoside phosphorylase: DM194_12695.
* dAMP <=> dADP. ATP + dAMP <=> ADP + dADP (R01547, EC 2.7.4.3). Catalysed by adenylate kinase: DM194_01695.
* dAMP <=> Deoxyadenosine. dAMP + H2O <=> Deoxyadenosine + Orthophosphate (R02088, EC 3.1.3.5, 3.1.3.89). Catalysed by 5'/3'-nucleotidase: DM194_04345; 5'-nucleotidase: DM194_20475; 5'-nucleotidase / UDP-sugar diphosphatase: DM194_16695, DM194_13545.
* Deoxyinosine <=> Hypoxanthine. Deoxyinosine + Orthophosphate <=> Hypoxanthine + 2-Deoxy-D-ribose 1-phosphate (R02748, EC 2.4.2.1). Catalysed by purine-nucleoside phosphorylase: DM194_12695.
* AMP <=> Adenine. AMP + Diphosphate <=> Adenine + 5-Phospho-alpha-D-ribose 1-diphosphate (R00190, EC 2.4.2.7). Catalysed by adenine phosphoribosyltransferase: DM194_25080.
* Adenosine <=> Adenine. Adenosine + Orthophosphate <=> Adenine + alpha-D-Ribose 1-phosphate (R01561, EC 2.4.2.1). Catalysed by purine-nucleoside phosphorylase: DM194_12695; purine-nucleoside/S-methyl-5'-thioadenosine phosphorylase / adenosine deaminase: pgeF.
* Xanthine => Xanthosine 5'-phosphate. Xanthosine 5'-phosphate + Diphosphate <=> Xanthine + 5-Phospho-alpha-D-ribose 1-diphosphate (R02142, EC 2.4.2.22). Catalysed by xanthine phosphoribosyltransferase: DM194_12425.
* Xanthosine 5'-phosphate => Xanthosine. Xanthosine 5'-phosphate + H2O <=> Xanthosine + Orthophosphate (R02719, EC 3.1.3.5). Catalysed by 5'/3'-nucleotidase: DM194_04345; 5'-nucleotidase / UDP-sugar diphosphatase: DM194_16695, DM194_13545.
* Xanthosine <=> Xanthine. Xanthosine + Orthophosphate <=> Xanthine + alpha-D-Ribose 1-phosphate (R02297, EC 2.4.2.1). Catalysed by purine-nucleoside phosphorylase: DM194_12695.
* (S)-Allantoin <=> (R)(-)-Allantoin (R03925, EC 5.1.99.3). Catalysed by allantoin racemase: DM194_19585.
* Allantoate => (S)-Ureidoglycine. Allantoate + H2O <=> (S)-Ureidoglycine + Ammonia + CO2 (R02423, EC 3.5.3.9). Catalysed by allantoate deiminase: DM194_24895.
* Urea => HCO3- + Ammonia. Urea + 2 H2O <=> HCO3- + 2 Ammonia (R13420, EC 3.5.1.5). Catalysed by urease subunit alpha: DM194_01190, ureC (DM194_08225); urease subunit beta: ureB (DM194_01195), DM194_08230; urease subunit gamma: DM194_01200, DM194_08235.
* Oxamate => Oxalate + Ammonia. Oxamate + H2O <=> Oxalate + Ammonia (R11617, EC 3.5.1.126). Catalysed by oxamate amidohydrolase: DM194_22050.
* ATP => AMP. ATP + H2O <=> AMP + Diphosphate (R00087, EC 3.6.1.9). Catalysed by nucleoside triphosphate diphosphatase: DM194_16980.
* ATP => 3',5'-Cyclic AMP. ATP <=> 3',5'-Cyclic AMP + Diphosphate (R00089, EC 4.6.1.1). Catalysed by adenylate cyclase: DM194_08470, DM194_17265, DM194_20940, DM194_07815.
* GMP => IMP. IMP + Ammonia + NADP+ <=> GMP + NADPH + H+ (R01134, EC 1.7.1.7). Catalysed by GMP reductase: DM194_25405.
* Guanine => GMP. GMP + Diphosphate <=> Guanine + 5-Phospho-alpha-D-ribose 1-diphosphate (R01229, EC 2.4.2.22). Catalysed by xanthine phosphoribosyltransferase: DM194_12425.
* dGTP => dGMP. dGTP + H2O <=> dGMP + Diphosphate (R01855, EC 3.6.1.-). Catalysed by XTP/dITP diphosphohydrolase: rdgB (DM194_11640).
* dGMP <=> Deoxyguanosine. dGMP + H2O <=> Deoxyguanosine + Orthophosphate (R01968, EC 3.1.3.5, 3.1.3.89). Catalysed by 5'/3'-nucleotidase: DM194_04345; 5'-nucleotidase: DM194_20475; 5'-nucleotidase / UDP-sugar diphosphatase: DM194_16695, DM194_13545.
* dGMP <=> dGDP. ATP + dGMP <=> ADP + dGDP (R02090, EC 2.7.4.8). Catalysed by guanylate kinase: DM194_03905.
* N6-Succino-2-amino-2'-deoxyadenylate => dZMP. N6-Succino-2-amino-2'-deoxyadenylate <=> dZMP + Fumarate (R12851, EC 4.3.2.2). Catalysed by adenylosuccinate lyase: DM194_02005.
* dZMP => dZDP. dZMP + ATP <=> dZDP + ADP (R12852, EC 2.7.4.8). Catalysed by guanylate kinase: DM194_03905.
* dZDP => dZTP. dZDP + ATP <=> dZTP + ADP (R12853, EC 2.7.4.6). Catalysed by nucleoside-diphosphate kinase: DM194_03575.
* Deoxyguanosine <=> Guanine. Deoxyguanosine + Orthophosphate <=> Guanine + 2-Deoxy-D-ribose 1-phosphate (R01969, EC 2.4.2.1). Catalysed by purine-nucleoside phosphorylase: DM194_12695.
* dGTP => Deoxyguanosine. dGTP + H2O <=> Deoxyguanosine + Triphosphate (R01856, EC 3.1.5.1). Catalysed by dGTPase: DM194_13120.
* GTP => GMP. GTP + H2O <=> GMP + Diphosphate (R00426, EC 3.6.1.9). Catalysed by nucleoside triphosphate diphosphatase: DM194_16980.
* GTP => Guanosine 3'-diphosphate 5'-triphosphate. ATP + GTP <=> AMP + Guanosine 3'-diphosphate 5'-triphosphate (R00429, EC 2.7.6.5). Catalysed by GTP diphosphokinase / guanosine-3',5'-bis(diphosphate) 3'-diphosphatase: DM194_06630, DM194_05835, DM194_13270.
* Guanosine 3'-diphosphate 5'-triphosphate <=> Guanosine 3',5'-bis(diphosphate). Guanosine 3'-diphosphate 5'-triphosphate + H2O <=> Guanosine 3',5'-bis(diphosphate) + Orthophosphate (R03409, EC 3.6.1.11, 3.6.1.40). Catalysed by exopolyphosphatase / guanosine-5'-triphosphate,3'-diphosphate pyrophosphatase: DM194_04450, DM194_07775.
* Guanosine 3',5'-bis(diphosphate) <=> GDP. Guanosine 3',5'-bis(diphosphate) + H2O <=> GDP + Diphosphate (R00336, EC 3.1.7.2). Catalysed by GTP diphosphokinase / guanosine-3',5'-bis(diphosphate) 3'-diphosphatase: DM194_06630, DM194_05835, DM194_13270.
* GTP => 3',5'-Cyclic GMP. GTP <=> 3',5'-Cyclic GMP + Diphosphate (R00434, EC 4.6.1.1). Catalysed by adenylate cyclase: DM194_08470, DM194_17265, DM194_20940, DM194_07815.
* IDP <=> ITP. ATP + IDP <=> ADP + ITP (R00722, EC 2.7.4.6). Catalysed by nucleoside-diphosphate kinase: DM194_03575.
* ITP => IMP. ITP + H2O <=> IMP + Diphosphate (R00720, EC 3.6.1.66). Catalysed by XTP/dITP diphosphohydrolase: rdgB; nucleoside triphosphate diphosphatase: DM194_16980.
* ADP-ribose => D-Ribose 5-phosphate. ADP-ribose + H2O <=> AMP + D-Ribose 5-phosphate (R01054, EC 3.6.1.13, 3.6.1.-). Catalysed by ADP-ribose diphosphatase: nudF (DM194_06115), DM194_05365, DM194_09440, DM194_27470.
* XTP => Xanthosine 5'-phosphate. XTP + H2O <=> Xanthosine 5'-phosphate + Diphosphate (R02720, EC 3.6.1.66). Catalysed by XTP/dITP diphosphohydrolase: rdgB.
* dIDP <=> dITP. ATP + dIDP <=> ADP + dITP (R03530, EC 2.7.4.6). Catalysed by nucleoside-diphosphate kinase: DM194_03575.
* dITP => 2'-Deoxyinosine 5'-phosphate. dITP + H2O <=> 2'-Deoxyinosine 5'-phosphate + Diphosphate (R03531, EC 3.6.1.66). Catalysed by XTP/dITP diphosphohydrolase: rdgB.
* 2',3'-Cyclic AMP => 3'-AMP. 2',3'-Cyclic AMP + H2O <=> 3'-AMP (R03537, EC 3.1.4.16). Catalysed by 2',3'-cyclic-nucleotide 2'-phosphodiesterase: DM194_03045.
* 3'-AMP => Adenosine. 3'-AMP + H2O <=> Adenosine + Orthophosphate (R01562, EC 3.1.3.6). Catalysed by 5'/3'-nucleotidase: DM194_04345.
* 2',3'-Cyclic GMP => Guanosine 3'-phosphate. 2',3'-Cyclic GMP + H2O <=> Guanosine 3'-phosphate (R05135, EC 3.1.4.16). Catalysed by 2',3'-cyclic-nucleotide 2'-phosphodiesterase: DM194_03045.
* Guanosine 3'-phosphate => Guanosine. Guanosine 3'-phosphate + H2O <=> Guanosine + Orthophosphate (R02148, EC 3.1.3.6). Catalysed by 5'/3'-nucleotidase: DM194_04345.
* Sulfate => Adenylyl sulfate. ATP + Sulfate <=> Diphosphate + Adenylyl sulfate (R00529, EC 2.7.7.4). Catalysed by bifunctional enzyme CysN/CysC: cysC (DM194_02820), DM194_27240; sulfate adenylyltransferase subunit 2: DM194_02825, DM194_27245.
* Adenylyl sulfate => 3'-Phosphoadenylyl sulfate. ATP + Adenylyl sulfate <=> ADP + 3'-Phosphoadenylyl sulfate (R00509, EC 2.7.1.25). Catalysed by bifunctional enzyme CysN/CysC: cysC, DM194_27240.

[Modules complete in this genome]
* De novo purine biosynthesis, PRPP + glutamine => IMP (M00048)
* Adenine ribonucleotide biosynthesis, IMP => ADP,ATP (M00049)
* Guanine ribonucleotide biosynthesis, IMP => GDP,GTP (M00050)
* PRPP biosynthesis, ribose-5P => PRPP (M00005)
* Guanine ribonucleotide degradation, GMP => Urate (M00959)
* Adenine ribonucleotide degradation, AMP => Urate (M00958)
